Organism: Zostera marina
Source: MapMan bin assignment (PLAZA 5.0)

Genes assigned to this bin (1):
- Zosma02g24290

MapMan bin: Protein modification > glycosylation > N-linked glycosylation > complex N-glycan maturation > class-II glucosidase II heterodimer > subunit beta
Identifier: 18.1.1.6.2.2
Parent bin: Protein modification > glycosylation > N-linked glycosylation > complex N-glycan maturation > class-II glucosidase II heterodimer
